Riboflavin biosynthesis in Natrialba swarupiae

Class: Cofactor biosynthesis. Proteins placed by automatic annotation (unreviewed entries).

Sub-pathway: 2-hydroxy-3-oxobutyl phosphate from D-ribulose 5-phosphate
Step 1 of 1: 3,4-dihydroxy-2-butanone-4-phosphate synthase (EC 4.1.99.12). Genes: ribB (FYC77_15370, A0A5D5ANP5)
  D-ribulose 5-phosphate = (2S)-2-hydroxy-3-oxobutyl phosphate + formate + H(+) [RHEA:18457]

Sub-pathway: riboflavin from 2-hydroxy-3-oxobutyl phosphate and 5-amino-6-(D-ribitylamino)uracil
Step 1 of 2: 6,7-dimethyl-8-ribityllumazine synthase (EC 2.5.1.78). Genes: ribH (FYC77_15730, A0A5D5AIR1)
  (2S)-2-hydroxy-3-oxobutyl phosphate + 5-amino-6-(D-ribitylamino)uracil = 6,7-dimethyl-8-(1-D-ribityl)lumazine + phosphate + 2 H2O + H(+) [RHEA:26152]

Not placed at a step:
Member: 2,5-diamino-6-(ribosylamino)-4(3H)-pyrimidinone 5'-phosphate reductase (EC 1.1.1.302). Genes: FYC77_18630 (A0A5D5AHQ6)
  2,5-diamino-6-(1-D-ribitylamino)pyrimidin-4(3H)-one 5'-phosphate + NADP(+) = 2,5-diamino-6-(1-D-ribosylamino)pyrimidin-4(3H)-one 5'-phosphate + NADPH + H(+) [RHEA:27278]
  2,5-diamino-6-(1-D-ribitylamino)pyrimidin-4(3H)-one 5'-phosphate + NAD(+) = 2,5-diamino-6-(1-D-ribosylamino)pyrimidin-4(3H)-one 5'-phosphate + NADH + H(+) [RHEA:27274]
